Glutamate biosynthesis IV

Organism: Capsella rubella
Source: Plant Reactome R-CRU-1119535; GO: L-glutamate biosynthetic process (GO:0097054)

Inferred computationally, by protein orthology, from the curated rice pathway; names of forms and residue numbers follow that pathway's proteins.

Part of: Amino acid biosynthesis

Steps:

(1) glutamate synthesis (NADH dependent) plastidic
Reaction: NADH + H+ + L-Gln + 2OG → NAD+ + 2 L-Glu
Location: plastid stroma
Catalysed by: Carubv10025734m, glutamate synthase (NADH) activity (EC 1.4.1.14)
Where:
  L-Gln = L-glutamine zwitterion
  2OG = 2-oxoglutarate(2-)
  L-Glu = L-glutamate(1-)
Follows, from another pathway: Formation of L-Gln from L-Glu in cytosol (in Glutamine biosynthesis I)

Members (1): Carubv10025734m